One subsystem of EMBL GEMs Streptomyces viridochromogenes DSM 40736, a genome-scale metabolic model of Streptomyces viridochromogenes DSM 40736: 163 reactions and 100 genes (part 1 of 2).
The model file names no subsystems; reactions are grouped by the subsystem or pathway that their identifiers have in BiGG, VMH, KEGG or MetaCyc, so a group may be only a fragment of its pathway.

reaction | equation | compartment | EC | gene rule | PMID
1,2 diacylglycerol transport via flipping (periplasm to cytoplasm, n-C12:0) | 1,2-Diacyl-sn-glycerol (didodecanoyl, n-C12:0) [periplasm] -> 1,2-Diacyl-sn-glycerol (didodecanoyl, n-C12:0) [cytosol] | several | - | - | -
1,2 diacylglycerol transport via flipping (periplasm to cytoplasm, n-C14:0) | 1,2-Diacyl-sn-glycerol (ditetradecanoyl, n-C14:0) [periplasm] -> 1,2-Diacyl-sn-glycerol (ditetradecanoyl, n-C14:0) [cytosol] | several | - | - | -
1,2 diacylglycerol transport via flipping (periplasm to cytoplasm, n-C16:0) | 1,2-Diacyl-sn-glycerol (dihexadecanoyl, n-C16:0) [periplasm] -> 1,2-Diacyl-sn-glycerol (dihexadecanoyl, n-C16:0) [cytosol] | several | - | - | -
1,2 diacylglycerol transport via flipping (periplasm to cytoplasm, n-C18:1) | 1,2-Diacyl-sn-glycerol (dioctadec-11-enoyl, n-C18:1) [periplasm] -> 1,2-Diacyl-sn-glycerol (dioctadec-11-enoyl, n-C18:1) [cytosol] | several | - | - | -
2-Acyl-sn-glycero-3-phosphoethanolamine (n-C12:0) transporter via facilitated diffusion (periplasm) | 2-Acyl-sn-glycero-3-phosphoethanolamine (n-C12:0) [periplasm] -> 2-Acyl-sn-glycero-3-phosphoethanolamine (n-C12:0) [cytosol] | several | - | - | -
2-Acyl-sn-glycero-3-phosphoethanolamine (n-C14:0) transporter via facilitated diffusion (periplasm) | 2-Acyl-sn-glycero-3-phosphoethanolamine (n-C14:0) [periplasm] -> 2-Acyl-sn-glycero-3-phosphoethanolamine (n-C14:0) [cytosol] | several | - | - | -
2-Acyl-sn-glycero-3-phosphoethanolamine (n-C14:1) transporter via facilitated diffusion (periplasm) | 2-Acyl-sn-glycero-3-phosphoethanolamine (n-C14:1) [periplasm] -> 2-Acyl-sn-glycero-3-phosphoethanolamine (n-C14:1) [cytosol] | several | - | - | -
2-Acyl-sn-glycero-3-phosphoethanolamine (n-C16:0) transporter via facilitated diffusion (periplasm) | 2-Acyl-sn-glycero-3-phosphoethanolamine (n-C16:0) [periplasm] -> 2-Acyl-sn-glycero-3-phosphoethanolamine (n-C16:0) [cytosol] | several | - | - | -
2-Acyl-sn-glycero-3-phosphoethanolamine (n-C16:1) transporter via facilitated diffusion (periplasm) | 2-Acyl-sn-glycero-3-phosphoethanolamine (n-C16:1) [periplasm] -> 2-Acyl-sn-glycero-3-phosphoethanolamine (n-C16:1) [cytosol] | several | - | - | -
2-Acyl-sn-glycero-3-phosphoethanolamine (n-C18:0) transporter via facilitated diffusion (periplasm) | 2-Acyl-sn-glycero-3-phosphoethanolamine (n-C18:0) [periplasm] -> 2-Acyl-sn-glycero-3-phosphoethanolamine (n-C18:0) [cytosol] | several | - | - | -
2-Acyl-sn-glycero-3-phosphoethanolamine (n-C18:1) transporter via facilitated diffusion (periplasm) | 2-Acyl-sn-glycero-3-phosphoethanolamine (n-C18:1) [periplasm] -> 2-Acyl-sn-glycero-3-phosphoethanolamine (n-C18:1) [cytosol] | several | - | - | -
2-Acyl-sn-glycero-3-phosphoglycerol (n-C12:0) transporter via facilitated diffusion (periplasm) | 2-Acyl-sn-glycero-3-phosphoglycerol (n-C12:0) [periplasm] -> 2-Acyl-sn-glycero-3-phosphoglycerol (n-C12:0) [cytosol] | several | - | - | -
2-Acyl-sn-glycero-3-phosphoglycerol (n-C14:0) transporter via facilitated diffusion (periplasm) | 2-Acyl-sn-glycero-3-phosphoglycerol (n-C14:0) [periplasm] -> 2-Acyl-sn-glycero-3-phosphoglycerol (n-C14:0) [cytosol] | several | - | - | -
2-Acyl-sn-glycero-3-phosphoglycerol (n-C14:1) transporter via facilitated diffusion (periplasm) | 2-Acyl-sn-glycero-3-phosphoglycerol (n-C14:1) [periplasm] -> 2-Acyl-sn-glycero-3-phosphoglycerol (n-C14:1) [cytosol] | several | - | - | -
2-Acyl-sn-glycero-3-phosphoglycerol (n-C16:0) transporter via facilitated diffusion (periplasm) | 2-Acyl-sn-glycero-3-phosphoglycerol (n-C16:0) [periplasm] -> 2-Acyl-sn-glycero-3-phosphoglycerol (n-C16:0) [cytosol] | several | - | - | -
2-Acyl-sn-glycero-3-phosphoglycerol (n-C16:1) transporter via facilitated diffusion (periplasm) | 2-Acyl-sn-glycero-3-phosphoglycerol (n-C16:1) [periplasm] -> 2-Acyl-sn-glycero-3-phosphoglycerol (n-C16:1) [cytosol] | several | - | - | -
2-Acyl-sn-glycero-3-phosphoglycerol (n-C18:0) transporter via facilitated diffusion (periplasm) | 2-Acyl-sn-glycero-3-phosphoglycerol (n-C18:0) [periplasm] -> 2-Acyl-sn-glycero-3-phosphoglycerol (n-C18:0) [cytosol] | several | - | - | -
2-Acyl-sn-glycero-3-phosphoglycerol (n-C18:1) transporter via facilitated diffusion (periplasm) | 2-Acyl-sn-glycero-3-phosphoglycerol (n-C18:1) [periplasm] -> 2-Acyl-sn-glycero-3-phosphoglycerol (n-C18:1) [cytosol] | several | - | - | -
2DHGLCNkt tpp | H+ [periplasm] + 2-Dehydro-D-gluconate [periplasm] -> H+ [cytosol] + 2-Dehydro-D-gluconate [cytosol] | several | - | - | -
3,4DHBZ1t LPAREN pp RPAREN | H+ [periplasm] + 3,4-Dihydroxybenzoate [periplasm] <-> H+ [cytosol] + 3,4-Dihydroxybenzoate [cytosol] | several | - | WP_003993151.1 | -
H+/Isovalerate symport (periplasm) | H+ [periplasm] + 3-Methylbutanoic acid [periplasm] -> H+ [cytosol] + 3-Methylbutanoic acid [cytosol] | several | - | WP_003988692.1 | -
Na+/Isovalerate symport (periplasm) | Sodium [periplasm] + 3-Methylbutanoic acid [periplasm] -> Sodium [cytosol] + 3-Methylbutanoic acid [cytosol] | several | - | WP_003988692.1 | -
4-hydroxybenzoaldehyde transport in via proton symport  (periplasm) | H+ [periplasm] + 4-Hydroxybenzaldehyde [periplasm] -> H+ [cytosol] + 4-Hydroxybenzaldehyde [cytosol] | several | - | - | -
4 hydroxyphenylacetate transport in via proton symport periplasm | H+ [periplasm] + 4-Hydroxyphenylacetate [periplasm] -> H+ [cytosol] + 4-Hydroxyphenylacetate [cytosol] | several | - | WP_003994444.1 or WP_003994767.1 | -
Acetate reversible transport via proton symport (periplasm) | Acetate [periplasm] + H+ [periplasm] <-> Acetate [cytosol] + H+ [cytosol] | several | - | WP_003988692.1 or WP_039931965.1 | -
Na+/Acetate symport (periplasm) | Acetate [periplasm] + Sodium [periplasm] <-> Acetate [cytosol] + Sodium [cytosol] | several | - | WP_003988692.1 | -
Adenine transport via proton symport (reversible) (periplasm) | Adenine [periplasm] + H+ [periplasm] <-> Adenine [cytosol] + H+ [cytosol] | several | - | WP_003991096.1 | -
Adenosine transport in via proton symport (periplasm) | Adenosine [periplasm] + H+ [periplasm] <-> Adenosine [cytosol] + H+ [cytosol] | several | - | - | -
2-oxoglutarate reversible transport via symport (periplasm) | 2-Oxoglutarate [periplasm] + H+ [periplasm] <-> 2-Oxoglutarate [cytosol] + H+ [cytosol] | several | - | WP_003991702.1 or WP_078506967.1 | -
D-alanyl-D-alanine (DalaDala) transport via ABC system (periplasm) | ATP [cytosol] + H2O [cytosol] + D-Alanyl-D-alanine [periplasm] -> ADP [cytosol] + D-Alanyl-D-alanine [cytosol] + H+ [cytosol] + Phosphate [cytosol] | several | - | WP_003992727.1 and WP_003993366.1 and WP_003993367.1 and WP_039933602.1 and WP_086025120.1 | -
Allantoin transport in via proton symport (periplasm) | Allantoin [periplasm] + H+ [periplasm] <-> Allantoin [cytosol] + H+ [cytosol] | several | - | WP_039932224.1 | -
L-arabinose transport via proton antiport (periplasm) | L-Arabinose [cytosol] + H+ [periplasm] -> H+ [cytosol] + L-Arabinose [periplasm] | several | - | WP_003991475.1 | -
L-asparagine reversible transport via proton symport (periplasm) | L-Asparagine [periplasm] + H+ [periplasm] <-> L-Asparagine [cytosol] + H+ [cytosol] | several | - | WP_003988110.1 | -
Arsenite efflux via ATP hydrolysis (periplasm) | Arsenite [cytosol] + ATP [cytosol] + H2O [cytosol] -> ADP [cytosol] + H+ [cytosol] + Phosphate [cytosol] + Arsenite [periplasm] | several | 3.6.3.16 | WP_039934365.1 | -
Arsenate reversible transport via symport (periplasm) | H+ [periplasm] + Arsenate [periplasm] <-> Arsenate [cytosol] + H+ [cytosol] | several | - | WP_003991266.1 | -
Aspartate transport via proton symport (2 H) (periplasm) | L-Aspartate [periplasm] + 2 H+ [periplasm] -> L-Aspartate [cytosol] + 2 H+ [cytosol] | several | - | WP_039931965.1 | -
L-aspartate transport in via proton symport (periplasm) | L-Aspartate [periplasm] + H+ [periplasm] -> L-Aspartate [cytosol] + H+ [cytosol] | several | - | WP_003992167.1 | -
Butanesulfonate transport via ABC system (periplasm) | ATP [cytosol] + H2O [cytosol] + Butanesulfonate [periplasm] -> ADP [cytosol] + Butanesulfonate [cytosol] + H+ [cytosol] + Phosphate [cytosol] | several | - | (WP_003988128.1 and WP_003988129.1 and WP_003988130.1) or (WP_003988128.1 and WP_003988129.1 and WP_003988132.1) or (WP_003988128.1 and WP_003988129.1 and WP_039932575.1) or (WP_003993837.1 and WP_039933985.1 and WP_039933987.1) or (WP_003995157.1 and WP_003995158.1 and WP_039935785.1) or (WP_003995158.1 and WP_039935785.1 and WP_078506902.1) | -
Butyrate transport via proton symport, reversible (periplasm) | Butyrate (n-C4:0) [periplasm] + H+ [periplasm] <-> Butyrate (n-C4:0) [cytosol] + H+ [cytosol] | several | - | WP_003988692.1 | -
Butyrate transport via sodium symport (periplasm) | Butyrate (n-C4:0) [periplasm] + Sodium [periplasm] -> Butyrate (n-C4:0) [cytosol] + Sodium [cytosol] | several | - | WP_003988692.1 | -
Benzyl alcohol transport in via proton symport (periplasm) | H+ [periplasm] + Benzyl alcohol [periplasm] -> H+ [cytosol] + Benzyl alcohol [cytosol] | several | - | - | -
Benzoate transport in via proton symport (periplasm) | H+ [periplasm] + Benzoate [periplasm] -> H+ [cytosol] + Benzoate [cytosol] | several | - | WP_039931965.1 | -
Calcium transport via ABC system (periplasm) | ATP [cytosol] + H2O [cytosol] + Calcium [periplasm] -> ADP [cytosol] + Calcium [cytosol] + H+ [cytosol] + Phosphate [cytosol] | several | 3.6.3.8 | WP_003991098.1 | -
L-Cysteinylglycine (Cys-Gly) transport via ABC system (periplasm) | ATP [cytosol] + H2O [cytosol] + Cys-Gly [periplasm] -> ADP [cytosol] + Cys-Gly [cytosol] + H+ [cytosol] + Phosphate [cytosol] | several | - | WP_003992727.1 and WP_003993366.1 and WP_003993367.1 and WP_039933602.1 and WP_086025120.1 | -
Chitobiose transport via PEP:Pyr PTS (periplasm) | Phosphoenolpyruvate [cytosol] + N,N'-diacetylchitobiose [periplasm] -> Diacetylchitobiose-6-phosphate [cytosol] + Pyruvate [cytosol] | several | - | WP_003988861.1 | -
Pyruvate reversible transport via proton symport (periplasm) | H+ [periplasm] + Pyruvate [periplasm] <-> H+ [cytosol] + Pyruvate [cytosol] | several | - | WP_003988692.1 | -
CO2 transporter via diffusion (periplasm) | CO2 [periplasm] <-> CO2 [cytosol] | several | - | none (spontaneous) | -
D-carnitine outward transport (H+ antiport) | D-Carnitine [periplasm] + H+ [periplasm] <-> D-Carnitine [cytosol] + H+ [cytosol] | several | - | WP_003989893.1 | -
L-carnitine outward transport (H+ antiport) | L-Carnitine [periplasm] + H+ [periplasm] <-> L-Carnitine [cytosol] + H+ [cytosol] | several | - | WP_003989893.1 | -
Crotonobetaine transport via ABC system (periplasm) | ATP [cytosol] + H2O [cytosol] + Crotonobetaine [periplasm] -> ADP [cytosol] + Crotonobetaine [cytosol] + H+ [cytosol] + Phosphate [cytosol] | several | - | - | -
Cronobetaine outward transport (H+ antiport) | Crotonobetaine [periplasm] + H+ [periplasm] <-> Crotonobetaine [cytosol] + H+ [cytosol] | several | - | WP_003989893.1 | -
Cytidine transport in via proton symport (periplasm) | Cytidine [periplasm] + H+ [periplasm] <-> Cytidine [cytosol] + H+ [cytosol] | several | - | - | -
D-alanine transport in via proton symport (periplasm) | D-Alanine [periplasm] + H+ [periplasm] -> D-Alanine [cytosol] + H+ [cytosol] | several | - | - | -
Deoxycytidine transport in via proton symport (periplasm) | Deoxycytidine [periplasm] + H+ [periplasm] -> Deoxycytidine [cytosol] + H+ [cytosol] | several | - | - | -
D-lactate transport via proton symport (periplasm) | H+ [periplasm] + D-Lactate [periplasm] <-> H+ [cytosol] + D-Lactate [cytosol] | several | - | WP_003995308.1 or WP_039935084.1 | -
Ethanesulfonate transport via ABC system (periplasm) | ATP [cytosol] + H2O [cytosol] + Ethanesulfonate [periplasm] -> ADP [cytosol] + Ethanesulfonate [cytosol] + H+ [cytosol] + Phosphate [cytosol] | several | - | (WP_003988128.1 and WP_003988129.1 and WP_003988130.1) or (WP_003988128.1 and WP_003988129.1 and WP_003988132.1) or (WP_003988128.1 and WP_003988129.1 and WP_039932575.1) or (WP_003993837.1 and WP_039933985.1 and WP_039933987.1) | -
Ethanol reversible transport via diffusion (periplasm) | Ethanol [periplasm] <-> Ethanol [cytosol] | several | - | none (spontaneous) | -
Fatty-acid--CoA ligase (isobutanoate transport via vectoral Co-A coupling) | ATP [cytosol] + CoA [cytosol] + H+ [periplasm] + Isobutyrate [periplasm] -> AMP [cytosol] + H+ [cytosol] + Diphosphate [cytosol] + Isobutyryl-CoA [cytosol] | several | - | WP_003993485.1 | -
Fatty-acid--CoA ligase (butanoate transport via vectoral Co-A coupling) | ATP [cytosol] + CoA [cytosol] + Butyrate (n-C4:0) [periplasm] + H+ [periplasm] -> AMP [cytosol] + Butanoyl-CoA [cytosol] + H+ [cytosol] + Diphosphate [cytosol] | several | - | WP_003993485.1 | -
Fatty-acid--CoA ligase (isovalerate transport via vectoral Co-A coupling) | ATP [cytosol] + CoA [cytosol] + H+ [periplasm] + 3-Methylbutanoic acid [periplasm] -> AMP [cytosol] + H+ [cytosol] + Diphosphate [cytosol] + Isovaleryl-CoA [cytosol] | several | - | WP_003993485.1 | -
Iron (II) transport via ABC system (GTP) (periplasm) | GTP [cytosol] + H2O [cytosol] + Fe2+ [periplasm] -> Fe2+ [cytosol] + GDP [cytosol] + H+ [cytosol] + Phosphate [cytosol] | several | - | WP_003990206.1 | -
Iron (III) transport via ABC system (GTP) (periplasm) | GTP [cytosol] + H2O [cytosol] + Fe3+ [periplasm] -> Fe3+ [cytosol] + GDP [cytosol] + H+ [cytosol] + Phosphate [cytosol] | several | - | WP_003990206.1 | -
Enterochelin transport2 via ABC system periplasm | ATP [cytosol] + Enterochelin [cytosol] + H2O [cytosol] -> ADP [cytosol] + H+ [cytosol] + Phosphate [cytosol] + Enterochelin [periplasm] | several | - | WP_003990409.1 | -
Enterochelin transport (secretion) | Enterochelin [cytosol] + H+ [periplasm] -> H+ [cytosol] + Enterochelin [periplasm] | several | - | WP_003987882.1 | -
Fumarate transport via proton symport (2 H) (periplasm) | Fumarate [periplasm] + 2 H+ [periplasm] -> Fumarate [cytosol] + 2 H+ [cytosol] | several | - | WP_039931965.1 | -
Sn-glycerol-3-phosphocholine transport via ABC system (periplasm) | ATP [cytosol] + H2O [cytosol] + Sn-Glycero-3-phosphocholine [periplasm] -> ADP [cytosol] + Sn-Glycero-3-phosphocholine [cytosol] + H+ [cytosol] + Phosphate [cytosol] | several | - | (WP_003988121.1 and WP_003989193.1 and WP_003990296.1 and WP_039934422.1) or (WP_003988121.1 and WP_003989193.1 and WP_039934137.1 and WP_086025101.1) or (WP_003988121.1 and WP_003989193.1 and WP_039934422.1 and WP_086025101.1) or (WP_003988121.1 and WP_003990265.1 and WP_003993907.1 and WP_039931907.1) | -
Sn-glycerol-3-phosphoethanolamine transport via ABC system (periplasm) | ATP [cytosol] + H2O [cytosol] + Sn-Glycero-3-phosphoethanolamine [periplasm] -> ADP [cytosol] + Sn-Glycero-3-phosphoethanolamine [cytosol] + H+ [cytosol] + Phosphate [cytosol] | several | - | (WP_003988121.1 and WP_003989193.1 and WP_003990296.1 and WP_039934422.1) or (WP_003988121.1 and WP_003989193.1 and WP_039934137.1 and WP_086025101.1) or (WP_003988121.1 and WP_003989193.1 and WP_039934422.1 and WP_086025101.1) or (WP_003988121.1 and WP_003990265.1 and WP_003993907.1 and WP_039931907.1) | -
Sn-glycerol-3-phosphoglycerol transport via ABC system (periplasm) | ATP [cytosol] + H2O [cytosol] + Glycerophosphoglycerol [periplasm] -> ADP [cytosol] + Glycerophosphoglycerol [cytosol] + H+ [cytosol] + Phosphate [cytosol] | several | - | (WP_003988121.1 and WP_003989193.1 and WP_003990296.1 and WP_039934422.1) or (WP_003988121.1 and WP_003989193.1 and WP_039934137.1 and WP_086025101.1) or (WP_003988121.1 and WP_003989193.1 and WP_039934422.1 and WP_086025101.1) or (WP_003988121.1 and WP_003990265.1 and WP_003993907.1 and WP_039931907.1) | -
Sn-glycerol-3-phosphoethanolamine transport via ABC system (periplasm) | ATP [cytosol] + H2O [cytosol] + Sn-Glycero-3-phospho-1-inositol [periplasm] -> ADP [cytosol] + Sn-Glycero-3-phospho-1-inositol [cytosol] + H+ [cytosol] + Phosphate [cytosol] | several | - | (WP_003988121.1 and WP_003989193.1 and WP_003990296.1 and WP_039934422.1) or (WP_003988121.1 and WP_003989193.1 and WP_039934137.1 and WP_086025101.1) or (WP_003988121.1 and WP_003989193.1 and WP_039934422.1 and WP_086025101.1) or (WP_003988121.1 and WP_003990265.1 and WP_003993907.1 and WP_039931907.1) | -
D-galactose transport in via proton symport (periplasm) | D-Galactose [periplasm] + H+ [periplasm] -> D-Galactose [cytosol] + H+ [cytosol] | several | - | WP_003993151.1 | -
D-glucose transport via ABC system (periplasm) | ATP [cytosol] + H2O [cytosol] + D-Glucose [periplasm] -> ADP [cytosol] + D-Glucose [cytosol] + H+ [cytosol] + Phosphate [cytosol] | several | 3.6.3.17 | WP_003990265.1 and WP_003990450.1 and WP_003990451.1 and WP_039932040.1 | -
D-gluconate transport via proton symport, reversible (periplasm) | D-Gluconate [periplasm] + H+ [periplasm] <-> D-Gluconate [cytosol] + H+ [cytosol] | several | - | WP_003989158.1 or WP_039933695.1 | -
D-glucose transport in via proton symport (periplasm) | D-Glucose [periplasm] + H+ [periplasm] -> D-Glucose [cytosol] + H+ [cytosol] | several | - | WP_003993151.1 or WP_003993247.1 | -
L-glutamate transport via proton symport, reversible (periplasm) | L-Glutamate [periplasm] + H+ [periplasm] <-> L-Glutamate [cytosol] + H+ [cytosol] | several | - | WP_003992167.1 | -
4-aminobutyrate/glutamate antiport (periplasm) | 4-Aminobutanoate [cytosol] + L-Glutamate [periplasm] <-> L-Glutamate [cytosol] + 4-Aminobutanoate [periplasm] | several | - | - | -
4-aminobutyrate transport in via proton symport (periplasm) | 4-Aminobutanoate [periplasm] + H+ [periplasm] -> 4-Aminobutanoate [cytosol] + H+ [cytosol] | several | - | WP_003990244.1 or WP_003990921.1 | -
Glycine betaine transport via proton symport (periplasm) | Glycine betaine [periplasm] + H+ [periplasm] -> Glycine betaine [cytosol] + H+ [cytosol] | several | - | WP_003989893.1 | -
Sn-Glycerol 3-phosphate transport via ABC system (periplasm) | ATP [cytosol] + H2O [cytosol] + Glycerol 3-phosphate [periplasm] -> ADP [cytosol] + Glycerol 3-phosphate [cytosol] + H+ [cytosol] + Phosphate [cytosol] | several | 3.6.3.20 | (WP_003988121.1 and WP_003989193.1 and WP_003990296.1 and WP_039934422.1) or (WP_003988121.1 and WP_003989193.1 and WP_039934137.1 and WP_086025101.1) or (WP_003988121.1 and WP_003989193.1 and WP_039934422.1 and WP_086025101.1) or (WP_003988121.1 and WP_003990265.1 and WP_003993907.1 and WP_039931907.1) | -
Glycolate transport via proton symport, reversible (periplasm) | Glycolate [periplasm] + H+ [periplasm] <-> Glycolate [cytosol] + H+ [cytosol] | several | - | WP_003995308.1 or WP_039935084.1 | -
Glycerol transport via channel (periplasm) | Glycerol [cytosol] <-> Glycerol [periplasm] | several | - | WP_039933093.1 (can also be spontaneous) | -
Guanosine transport in via proton symport (periplasm) | Guanosine [periplasm] + H+ [periplasm] -> Guanosine [cytosol] + H+ [cytosol] | several | - | - | -
Guanine transport in via proton symport (periplasm) | Guanine [periplasm] + H+ [periplasm] -> Guanine [cytosol] + H+ [cytosol] | several | - | WP_003991096.1 | -
H2O transport via diffusion (periplasm) | H2O [periplasm] <-> H2O [cytosol] | several | - | none (spontaneous) | -
Hexanoate transport via proton symport, reversible (periplasm) | H+ [periplasm] + Hexanoate (n-C6:0) [periplasm] <-> H+ [cytosol] + Hexanoate (n-C6:0) [cytosol] | several | - | - | -

Subsystem: Transport, Inner Membrane